Pathway: Vitamin B6 metabolism - Ligilactobacillus murinus
KEGG pathway lmur00750
Organism: Ligilactobacillus murinus (Prokaryotes > Bacteria > Bacilli > Ligilactobacillus)
Derived from the reference map by orthology, which does not show that the pathway is active here.
Only part of this genome's gene assignments is listed here.
Class: Metabolism > Metabolism of cofactors and vitamins

[Reactions]
- 2-Oxo-3-hydroxy-4-phosphobutanoate <=> O-Phospho-4-hydroxy-L-threonine. O-Phospho-4-hydroxy-L-threonine + 2-Oxoglutarate <=> 2-Oxo-3-hydroxy-4-phosphobutanoate + L-Glutamate (R05085, EC 2.6.1.52). Catalysed by phosphoserine aminotransferase: CPS94_07945.
- O-Phospho-4-hydroxy-L-threonine => 4-Hydroxy-L-threonine. O-Phospho-4-hydroxy-L-threonine + H2O <=> 4-Hydroxy-L-threonine + Orthophosphate (R05086, EC 4.2.3.1). Catalysed by threonine synthase: CPS94_09020.
- Pyridoxal => Pyridoxal phosphate. ATP + Pyridoxal <=> ADP + Pyridoxal phosphate (R00174, EC 2.7.1.35). Catalysed by pyridoxine kinase: CPS94_08430, CPS94_09235.
- Pyridoxine => Pyridoxine phosphate. ATP + Pyridoxine <=> ADP + Pyridoxine phosphate (R01909, EC 2.7.1.35). Catalysed by pyridoxine kinase: CPS94_08430, CPS94_09235.
- Pyridoxamine => Pyridoxamine phosphate. ATP + Pyridoxamine <=> ADP + Pyridoxamine phosphate (R02493, EC 2.7.1.35). Catalysed by pyridoxine kinase: CPS94_08430, CPS94_09235.
